# KN538699.1_FG082 targets

Organism: Oryza longistaminata
Source: PlantRegMap
Method: promoter scan with the factor's binding motif, no further support

Genes with the motif in their promoter (207):
KN540981.1_FG003, KN539277.1_FG014, KN539482.1_FG003, KN542036.1_FG002, KN539490.1_FG008, KN539421.1_FG011, KN542476.1_FG001, KN538736.1_FG060, KN540668.1_FG004, KN543805.1_FG001, KN538873.1_FG009, KN542438.1_FG004, KN540508.1_FG001, KN539691.1_FG001, AMDW01027177.1_FG001, KN539566.1_FG004, KN543019.1_FG001, KN539163.1_FG007, KN540222.1_FG006, KN538894.1_FG001, KN538919.1_FG013, KN538826.1_FG017, AMDW01033722.1_FG001, AMDW01039686.1_FG001, KN540860.1_FG001,
KN540497.1_FG008, KN538968.1_FG002, KN538721.1_FG008, KN538808.1_FG008, KN540126.1_FG001, KN540835.1_FG001, KN538687.1_FG011, AMDW01019011.1_FG001, KN538686.1_FG170, KN539246.1_FG004, KN539676.1_FG002, KN539290.1_FG008, KN540597.1_FG003, KN539155.1_FG009, KN543572.1_FG001, KN539258.1_FG008, KN539615.1_FG005, KN538819.1_FG035, AMDW01085422.1_FG001, AMDW01038491.1_FG001, KN538759.1_FG005, KN539073.1_FG001, KN538757.1_FG001, KN538853.1_FG004, KN541735.1_FG001,
KN539682.1_FG002, KN538781.1_FG011, KN538898.1_FG021, KN538746.1_FG031, KN539171.1_FG012, KN539677.1_FG014, KN540146.1_FG007, KN538847.1_FG014, KN539080.1_FG016, KN539029.1_FG007, KN539028.1_FG016, KN539906.1_FG007, KN539138.1_FG009, KN539163.1_FG001, KN540582.1_FG002, KN539308.1_FG002, KN538835.1_FG029, AMDW01040610.1_FG001, KN539266.1_FG005, KN538706.1_FG002, KN541530.1_FG001, KN538943.1_FG014, KN544183.1_FG001, KN540661.1_FG005, KN541808.1_FG003,
KN538872.1_FG044, KN541550.1_FG002, KN541715.1_FG002, KN539003.1_FG004, KN539930.1_FG008, KN539400.1_FG017, AMDW01027081.1_FG001, KN539128.1_FG005, KN541549.1_FG004, KN540867.1_FG002, KN539124.1_FG005, KN538978.1_FG010, KN539546.1_FG009, KN538819.1_FG054, KN539161.1_FG007, KN542713.1_FG001, KN541013.1_FG004, KN545949.1_FG001, KN539086.1_FG013, AMDW01020100.1_FG001, KN540891.1_FG001, KN538745.1_FG082, KN539332.1_FG001, KN538767.1_FG006, KN540398.1_FG003,
KN538770.1_FG012, KN539034.1_FG019, KN541230.1_FG002, KN538938.1_FG021, KN538887.1_FG005, KN541585.1_FG002, KN540268.1_FG002, KN538750.1_FG007, KN538695.1_FG064, AMDW01040561.1_FG001, KN539586.1_FG009, KN540144.1_FG003, KN540652.1_FG002, KN539267.1_FG001, KN542250.1_FG001, KN539547.1_FG009, KN540560.1_FG002, KN539356.1_FG004, KN538689.1_FG016, KN540141.1_FG008, KN539750.1_FG002, KN539060.1_FG011, KN539022.1_FG019, KN539677.1_FG001, KN538958.1_FG009,
KN539685.1_FG004, KN539044.1_FG015, KN538736.1_FG004, KN539647.1_FG008, KN538737.1_FG001, KN539667.1_FG009, KN539681.1_FG008, KN539188.1_FG010, KN538833.1_FG051, KN539955.1_FG007, KN538732.1_FG033, KN538833.1_FG021, KN540346.1_FG002, KN538716.1_FG007, KN544141.1_FG001, KN540005.1_FG001, KN541294.1_FG002, KN539266.1_FG004, KN538726.1_FG014, KN541895.1_FG002, KN543683.1_FG001, KN538887.1_FG004, KN539453.1_FG009, KN538690.1_FG091, KN539664.1_FG005,
KN539881.1_FG004, KN538831.1_FG006, KN538703.1_FG003, KN539397.1_FG001, KN540029.1_FG003, KN541847.1_FG002, KN538700.1_FG007, KN540811.1_FG001, KN539704.1_FG007, KN539201.1_FG003, KN539255.1_FG007, KN541737.1_FG003, KN541150.1_FG003, KN538790.1_FG008, KN538819.1_FG046, KN538779.1_FG018, KN538901.1_FG027, KN539944.1_FG003, KN540069.1_FG002, KN539919.1_FG004, KN539626.1_FG001, KN539396.1_FG009, KN538995.1_FG019, KN540255.1_FG009, KN539992.1_FG003,
AMDW01073829.1_FG001, KN539290.1_FG001, KN539328.1_FG005, KN542182.1_FG003, KN540872.1_FG004, KN540320.1_FG002, KN539360.1_FG004, KN539383.1_FG008, KN539557.1_FG003, KN538819.1_FG056, KN539374.1_FG002, KN539737.1_FG013, KN539677.1_FG005, KN541469.1_FG002, KN539160.1_FG002, KN540334.1_FG002, KN540576.1_FG005, AMDW01026236.1_FG001, KN538919.1_FG016, KN539649.1_FG004, KN538871.1_FG027, KN539290.1_FG010, KN538861.1_FG004, KN539879.1_FG007, KN539266.1_FG008,
KN540335.1_FG002, KN538765.1_FG013, KN538684.1_FG008, KN540511.1_FG002, KN539927.1_FG007, KN538889.1_FG041, KN539645.1_FG004
